# Starch and sucrose metabolism - Saccharomyces paradoxus
KEGG pathway spao00500
Organism: Saccharomyces paradoxus (Eukaryotes > Fungi > Ascomycetes > Saccharomycetes)
The steps and any description are KEGG's general ones. This genome's genes are matched to them by orthology.
Class: Metabolism > Carbohydrate metabolism

[Glycogen biosynthesis, glucose-1P => glycogen/starch (module M00854, complete in this genome)]
(1) D-Glucose 1-phosphate => UDP-glucose. UTP + D-Glucose 1-phosphate <=> Diphosphate + UDP-glucose (R00289, EC 2.7.7.9). Catalysed by UTP--glucose-1-phosphate uridylyltransferase: SPAR_H00300, SPAR_K01740.
(2) UDP-glucose => Amylose. UDP-glucose + Amylose <=> UDP + Amylose (R00292, EC 2.4.1.11). Catalysed by glycogen synthase: SPAR_F00750, SPAR_L02830; glycogenin: SPAR_J00740, SPAR_K02620.
(3) From the substrate of step 1: D-Glucose 1-phosphate => ADP-glucose. Reaction R00948. No gene is listed for this step.
(4) ADP-glucose => Amylose. Reaction R02421. No gene is listed for this step.
(5) Amylose <=> Starch (R02110, EC 2.4.1.18). Catalysed by 1,4-alpha-glucan branching enzyme: SPAR_E00590.

[Glycogen degradation, glycogen => glucose-6P (module M00855, complete in this genome)]
(1) Starch => D-Glucose 1-phosphate. Starch + Orthophosphate <=> Amylose + D-Glucose 1-phosphate (R02111, EC 2.4.1.1). Catalysed by glycogen phosphorylase: SPAR_P04030; glycogen debranching enzyme: SPAR_P04260.
(2) D-Glucose 1-phosphate <=> D-Glucose 6-phosphate (R08639, EC 5.4.2.2). Catalysed by phosphoglucomutase: SPAR_K00890, SPAR_M02210, SPAR_M03930.

[Further reactions]
D-Glucose => D-Glucose 6-phosphate. ATP + D-Glucose <=> ADP + D-Glucose 6-phosphate (R00299, EC 2.7.1.1). Catalysed by hexokinase: SPAR_C00260, SPAR_D06900, SPAR_F01140, SPAR_G00080, SPAR_L04490.
alpha,alpha-Trehalose => D-Glucose. alpha,alpha-Trehalose + H2O <=> 2 D-Glucose (R00010, EC 3.2.1.28). Catalysed by alpha,alpha-trehalase: SPAR_B01050, SPAR_D02240, SPAR_P02870.
D-Glucose 6-phosphate <=> D-Fructose 6-phosphate (R00771, EC 5.3.1.9). Catalysed by glucose-6-phosphate isomerase: SPAR_B02950.
UDP-glucose + D-Glucose 6-phosphate => alpha,alpha'-Trehalose 6-phosphate. UDP-glucose + alpha-D-Glucose 6-phosphate <=> UDP + alpha,alpha'-Trehalose 6-phosphate (R02737, EC 2.4.1.15). Catalysed by trehalose 6-phosphate synthase: SPAR_B02250; trehalose 6-phosphate synthase/phosphatase: SPAR_D02900.
alpha,alpha'-Trehalose 6-phosphate => alpha,alpha-Trehalose. alpha,alpha'-Trehalose 6-phosphate + H2O <=> alpha,alpha-Trehalose + Orthophosphate (R02778, EC 3.1.3.12). Catalysed by trehalose 6-phosphate synthase/phosphatase: SPAR_D02900.
Starch => D-Glucose. Starch + H2O <=> D-Glucose + Starch (R01790, EC 3.2.1.3). Catalysed by glucoamylase: SPAR_I00700.
Dextrin => D-Glucose. Dextrin + H2O <=> D-Glucose + Dextrin (R01791, EC 3.2.1.10, 3.2.1.3). Catalysed by glucoamylase: SPAR_I00700; oligo-1,6-glucosidase: SPAR_G04930, SPAR_G04960, SPAR_G05020, SPAR_I00030, SPAR_J00030, SPAR_J00080, SPAR_O00030.
Sucrose => D-Glucose + D-Fructose. Sucrose + H2O <=> D-Fructose + D-Glucose (R00801, EC 3.2.1.10, 3.2.1.26). Catalysed by oligo-1,6-glucosidase: SPAR_G04930, SPAR_G04960, SPAR_G05020, SPAR_I00030, SPAR_J00030, SPAR_J00080, SPAR_O00030; beta-fructofuranosidase: SPAR_I00080.
D-Fructose => D-Fructose 6-phosphate. ATP + D-Fructose <=> ADP + D-Fructose 6-phosphate (R00760, EC 2.7.1.1). Catalysed by hexokinase: SPAR_C00260, SPAR_D06900, SPAR_F01140, SPAR_G00080, SPAR_L04490.
Sucrose 6-phosphate => D-Fructose + D-Glucose 6-phosphate. Sucrose 6-phosphate + H2O <=> D-Fructose + D-Glucose 6-phosphate (R03921, EC 3.2.1.26). Catalysed by beta-fructofuranosidase: SPAR_I00080.
Isomaltose => D-Glucose. Isomaltose + H2O <=> alpha-D-Glucose + D-Glucose (R01718, EC 3.2.1.10). Catalysed by oligo-1,6-glucosidase: SPAR_G04930, SPAR_G04960, SPAR_G05020, SPAR_I00030, SPAR_J00030, SPAR_J00080, SPAR_O00030.
UDP-glucose => 1,3-beta-D-Glucan. UDP-glucose + 1,3-beta-D-Glucan <=> UDP + 1,3-beta-D-Glucan (R03118, EC 2.4.1.34). Catalysed by 1,3-beta-glucan synthase: SPAR_G02600, SPAR_L03550, SPAR_M04220.
1,3-beta-D-Glucan => D-Glucose. 1,3-beta-D-Glucan + H2O <=> D-Glucose + 1,3-beta-D-Glucan (R00308, EC 3.2.1.58). Catalysed by glucan 1,3-beta-glucosidase: SPAR_D04570, SPAR_G04880, SPAR_L03190, SPAR_O03160.

[Other genes on the map]
SPAR_M00340: Tsl1 [K22337]
SPAR_M03760: Tps3 [K22337]

[Modules complete in this genome]
Glycogen degradation, glycogen => glucose-6P (M00855)
Glycogen biosynthesis, glucose-1P => glycogen/starch (M00854)
